Pathway: Homologous recombination - Opisthocomus hoazin (hoatzin)
KEGG pathway oha03440
Organism: Opisthocomus hoazin (hoatzin) (Eukaryotes > Animals > Birds > other Neoaves)
Derived from the reference map by orthology, which does not show that the pathway is active here.
Class: Genetic Information Processing > Replication and repair

Interactions and regulation (reference wiring, genes placed by orthology)
ATM phosphorylates BRCA1.
BRCA1 binds BRIP1, BARD1, RBBP8, PALB2 and ABRAXAS1.
BRCA1 is linked to BRCA2 (relation type not given).
RBBP8 binds MRE11.
BRIP1 binds TOPBP1.
PALB2 binds BRCA2.
RAD50 binds MRE11 and RBBP8.
RAD50 is linked to NBN (relation type not given).
SYCP3 inhibits BRCA2.

Genes
RAD50 (104327488): DNA repair protein RAD50 [K10866; EC 3.6.-.-]
MRE11 (104327652): double-strand break repair protein MRE11A [K10865]
NBN (104337578): nibrin [K10867]
ATM (104333047): LOW QUALITY PROTEIN: serine-protein kinase ATM [K04728; EC 2.7.11.1]
BRCA1 (104338704): breast cancer type 1 susceptibility protein [K10605; EC 2.3.2.27]
BARD1 (104327805): LOW QUALITY PROTEIN: BRCA1-associated RING domain protein 1 [K10683]
RBBP8 (104330676): DNA endonuclease RBBP8 [K20773; EC 3.1.-.-]
BRIP1 (104339634): LOW QUALITY PROTEIN: Fanconi anemia group J protein [K15362; EC 5.6.2.3]
TOPBP1 (104336357): DNA topoisomerase 2-binding protein 1 [K10728]
ABRAXAS1 (104333797): BRCA1-A complex subunit Abraxas [K20774]
UIMC1 (104332553): BRCA1-A complex subunit RAP80 [K20775]
BABAM2 (104326665): BRCA1-A complex subunit BRE [K12173]
BRCC3 (104335758): lys-63-specific deubiquitinase BRCC36 [K11864; EC 3.4.19.-]
PALB2 (104339560): partner and localizer of BRCA2 [K10897]
BRCA2 (104332725): breast cancer type 2 susceptibility protein [K08775]
SYCP3 (104338278): synaptonemal complex protein 3 [K19528]
RPA1 (104332787): replication protein [K07466]
RPA2 (104338311): replication protein [K10739]
RPA3 (104330906): replication protein [K10740]
RAD51 (104326697): DNA repair protein RAD51 homolog 1 [K04482]
RAD52 (104330258): DNA repair protein RAD52 homolog [K10873]
RAD51B (104326943): DNA repair protein RAD51 homolog 2 isoform X1 [K10869]
RAD51C (104339656): DNA repair protein RAD51 homolog 3 [K10870]
RAD51D (104329398): DNA repair protein RAD51 homolog 4 [K10871]
XRCC2 (104337192): DNA repair protein XRCC2 [K10879]
XRCC3 (104336529): DNA repair protein XRCC3 [K10880]
RAD54L (104339534): DNA repair and recombination protein RAD54-like [K10875; EC 5.6.2.-]
RAD54B (104337566): DNA repair and recombination protein RAD54B [K10877; EC 5.6.2.-]
POLD3 (104334953): LOW QUALITY PROTEIN: DNA polymerase delta subunit 3 [K03504]
BLM (104339487): LOW QUALITY PROTEIN: Bloom syndrome protein [K10901; EC 5.6.2.4]
TOP3A (104327446): DNA topoisomerase 3-alpha [K03165; EC 5.6.2.1]
TOP3B (104334864): DNA topoisomerase 3-beta-1 [K03165; EC 5.6.2.1]
EME1 (104337035): crossover junction endonuclease EME1 [K10882; EC 3.1.22.-]
